A KEGG organism pathway
Organism: Thermaerobacillus caldiproteolyticus (Prokaryotes > Bacteria > Bacilli > Thermaerobacillus)
Projected from a reference pathway through KEGG orthologs, so not all of it need apply to this organism.

Reactions
  L-4-Hydroxyphenylglycine + L-Arginine + L-Serine => Nocardicin G. 5 ATP + 3 L-4-Hydroxyphenylglycine + L-Arginine + L-Serine + H2O <=> 5 AMP + 5 Diphosphate + Nocardicin G + L-4-Hydroxyphenylglycyl-L-arginine (R10880). Catalysed by MbtH protein: ISX45_04585.
  L-Aspartate => 4-Phospho-L-aspartate. ATP + L-Aspartate <=> ADP + 4-Phospho-L-aspartate (R00480, EC 2.7.2.4). Catalysed by aspartate kinase: dapG (ISX45_03650), ISX45_11625, ISX45_14595.
  Sulfate => Adenylyl sulfate. ATP + Sulfate <=> Diphosphate + Adenylyl sulfate (R00529, EC 2.7.7.4). Catalysed by sulfate adenylyltransferase: sat (ISX45_18085).
  Pyruvate + L-Aspartate 4-semialdehyde => (2S,4S)-4-Hydroxy-2,3,4,5-tetrahydrodipicolinate. L-Aspartate 4-semialdehyde + Pyruvate <=> (2S,4S)-4-Hydroxy-2,3,4,5-tetrahydrodipicolinate + H2O (R10147, EC 4.3.3.7). Catalysed by 4-hydroxy-tetrahydrodipicolinate synthase: dapA (ISX45_03655).
  (2S,4S)-4-Hydroxy-2,3,4,5-tetrahydrodipicolinate => 2,3,4,5-Tetrahydrodipicolinate. 2,3,4,5-Tetrahydrodipicolinate + NAD+ + H2O <=> (2S,4S)-4-Hydroxy-2,3,4,5-tetrahydrodipicolinate + NADH + H+ (R04198, EC 1.17.1.8). Catalysed by 4-hydroxy-tetrahydrodipicolinate reductase: ISX45_08890.
  (2S,4S)-4-Hydroxy-2,3,4,5-tetrahydrodipicolinate => 2,3,4,5-Tetrahydrodipicolinate. 2,3,4,5-Tetrahydrodipicolinate + NADP+ + H2O <=> (2S,4S)-4-Hydroxy-2,3,4,5-tetrahydrodipicolinate + NADPH + H+ (R04199, EC 1.17.1.8). Catalysed by 4-hydroxy-tetrahydrodipicolinate reductase: ISX45_08890.

Other genes on the map
  asd (ISX45_03645): aspartate-semialdehyde dehydrogenase [K00133; EC 1.2.1.11]

The pathway described above: Monobactam biosynthesis - Thermaerobacillus caldiproteolyticus
KEGG pathway acai00261
Class: Metabolism > Biosynthesis of other secondary metabolites

Monobactams are beta-lactam antibiotics containing a monocyclic beta-lactam nucleus, which is structurally different from penicillin and cephalosporin core structures with another fused ring. This diagram shows biosynthesis of nocardicin A, a naturally occurring monobactam, via the pentapeptide formed by condensation of L-4-hydroxyphenylglycine (L-pHPG), L-arginine and L-serine. Other naturally occurring monobactams are also shown but the biosynthetic pathway is not yet fully characterized. Sulfazecin and other 3-aminomonobactamic acid derivatives are derived from serine or threonine, and tabtoxinine-beta-lactam is a phytotoxin. Aztreonam, a synthetic monobactam originally isolated as SQ 26,180 from Chromobacterium violaceum, is the first clinically used monobactam.
